XMP biosynthesis via salvage pathway in Otariodibacter oris

Class: Purine metabolism. Proteins placed by automatic annotation (unreviewed entries).

Sub-pathway: XMP from xanthine
Step 1 of 1: xanthine phosphoribosyltransferase (EC 2.4.2.22); hypoxanthine phosphoribosyltransferase (EC 2.4.2.8). Genes: gpt (DES31_1369, A0A420XFM9)
  XMP + diphosphate = xanthine + 5-phospho-alpha-D-ribose 1-diphosphate [RHEA:10800]
  GMP + diphosphate = guanine + 5-phospho-alpha-D-ribose 1-diphosphate [RHEA:25424]
  IMP + diphosphate = hypoxanthine + 5-phospho-alpha-D-ribose 1-diphosphate [RHEA:17973]
